ADP-L-glycero-beta-D-manno-heptose biosynthesis in Escherichia coli O127:H6 str. E2348/69

Class: Nucleotide-sugar biosynthesis. Proteins placed by automatic annotation (unreviewed entries).

Sub-pathway: ADP-L-glycero-beta-D-manno-heptose from D-glycero-beta-D-manno-heptose 7-phosphate
Step 2 of 4: D-glycero-beta-D-manno-heptose 1,7-bisphosphate 7-phosphatase (EC 3.1.3.82). Genes: gmhB (E2348C_0206, B7UJA2)
  D-glycero-beta-D-manno-heptose 1,7-bisphosphate + H2O = D-glycero-beta-D-manno-heptose 1-phosphate + phosphate [RHEA:28518]
